7-cyano-7-deazaguanine biosynthesis in Oxalicibacterium faecigallinarum

Class: Purine metabolism. Proteins placed by automatic annotation (unreviewed entries).

Member: 6-carboxytetrahydropterin synthase (EC 4.1.2.50). Genes: GCM10008066_05280 (A0A8J3F4F9)
  7,8-dihydroneopterin 3'-triphosphate + H2O = 6-carboxy-5,6,7,8-tetrahydropterin + triphosphate + acetaldehyde + 2 H(+) [RHEA:27966]
Member: 7-carboxy-7-deazaguanine synthase (EC 4.3.99.3). Genes: queE (GCM10008066_05270, A0A8J3F189)
  6-carboxy-5,6,7,8-tetrahydropterin + H(+) = 7-carboxy-7-carbaguanine + NH4(+) [RHEA:27974]
Member: 7-cyano-7-deazaguanine synthase (EC 6.3.4.20). Genes: queC (GCM10008066_21280, A0A8J3ARC5)
  7-carboxy-7-carbaguanine + NH4(+) + 2 ATP = 7-cyano-7-carbaguanine + 2 AMP + 2 diphosphate + 2 H(+) [RHEA:27982]
